Lipid IV(A) biosynthesis in Hymenobacter persicinus

Class: Glycolipid biosynthesis. Proteins placed by automatic annotation (unreviewed entries).

Sub-pathway: lipid IV(A) from (3R)-3-hydroxytetradecanoyl-[acyl-carrier-protein] and UDP-N-acetyl-alpha-D-glucosamine
Step 2 of 6: UDP-3-O-acyl-N-acetylglucosamine deacetylase (EC 3.5.1.108); 3-hydroxyacyl-[acyl-carrier-protein] dehydratase (EC 4.2.1.59). Genes: fabZ (EWM57_11875, A0A4Q5LAN1)
  a UDP-3-O-[(3R)-3-hydroxyacyl]-N-acetyl-alpha-D-glucosamine + H2O = a UDP-3-O-[(3R)-3-hydroxyacyl]-alpha-D-glucosamine + acetate [RHEA:67816]
  a (3R)-hydroxyacyl-[ACP] = a (2E)-enoyl-[ACP] + H2O [RHEA:13097]
Step 6 of 6: tetraacyldisaccharide 4'-kinase (EC 2.7.1.130). Genes: lpxK (EWM57_02730, A0A4V1ZB54)
  a lipid A disaccharide + ATP = a lipid IVA + ADP + H(+) [RHEA:67840]
